Clusters of the STRING functional association network
Organism: Yersinia pestis CO92
Each line gives the genes, then the name.

YPO_RS20490, YPO_RS20495, YPO_RS20500, stbD, YPO_RS20510 -> Pili assembly chaperone PapD, C-terminal domain, and Fimbrium biogenesis
YPO_RS09450, YPO_RS09455, YPO_RS09460, YPO_RS09465, YPO_RS09470, YPO_RS09475 -> Spore Coat Protein U domain, and Pilus assembly
polA, YPO_RS06465, supX, sbcD, recQ -> Mixed, incl. 3-5 exonuclease, and 3-5 DNA helicase activity
YPO_RS20070, YPO_RS20075, YPO_RS20080, YPO_RS20085, YPO_RS20090 -> Mixed, incl. Pertussis
YPO_RS04130, YPO_RS04135, loiP, YPO_RS08615, ygiW -> Mixed, incl. CBS domain, and Peptidase family M48
YPO_RS05445, YPO_RS07925, YPO_RS07930, hglS, YPO_RS15830 -> YadA-like membrane anchor domain
YPO_RS07195, YPO_RS07200, YPO_RS07205, YPO_RS07210, YPO_RS07215, YPO_RS07220, YPO_RS07230, YPO_RS07235, YPO_RS07240, YPO_RS07245, YPO_RS22410, YPO_RS07250, YPO_RS22415 -> Mostly uncharacterized, incl. Phage tail baseplate hub (GPD)
YPO_RS07230, YPO_RS07235, YPO_RS07240, YPO_RS07245, YPO_RS07250, YPO_RS22415 -> Mostly uncharacterized, incl. Phage tail baseplate hub (GPD)
YPO_RS07200, YPO_RS07205, YPO_RS07210, YPO_RS07215, YPO_RS07220 -> Uncharacterized
YPO2189, YPO_RS17135, hmwC, hmwA, hxuB -> Mixed, incl. ESPR domain, and Other types of O-glycan biosynthesis
YPO_RS05080, darE, YPO_RS10920, YPO_RS10925, y1062-9, YPO_RS11475, YPO2469, YPO_RS13405, YPO_RS13410, YPO_RS13415, YPO2484, YPO_RS13425, YPO_RS13430, YPO2487, YPO_RS16205, ydeN -> Mostly uncharacterized, incl. Type I phosphodiesterase / nucleotide pyrophosphatase, and Radical SAM superfamily
YPO_RS05080, darE, YPO_RS10920, YPO_RS10925, y1062-9, YPO_RS11475, YPO2469, YPO2487, YPO_RS16205, ydeN -> Mixed, incl. Type I phosphodiesterase / nucleotide pyrophosphatase, and Radical SAM superfamily
YPO_RS10920, YPO_RS10925, YPO_RS11475, YPO2469, YPO2487 -> Uncharacterized
YPO_RS13405, YPO_RS13410, YPO_RS13415, YPO2484, YPO_RS13425, YPO_RS13430 -> Mixed, incl. VENN motif-containing domain, and Infection with Mycobacterium tuberculosis
YPO_RS02970, YPO_RS03500, tssB, tssC, YPO_RS03515, YPO_RS03520, tssF, tssG, clpB, vgrG, YPO0508, tssK, icmH, tssM, YPO0761, YPO_RS04770, YPO_RS04780, YPO_RS05255, YPO_RS05290, YPO_RS05755, YPO0967a, YPO_RS05790, insA-2, YPO_RS05795, clpB3, YPO_RS05810, YPO_RS05815, tssL, YPO_RS08330, YPO_RS08335, YPO_RS08385, tssA, tssJ, tssE, YPO_RS08425, YPO_RS14610, YPO_RS14625, YPO_RS14630, YPO_RS15645, YPO_RS15705, YPO_RS15765, tagH, clpB2, YPO_RS18970, vasI, YPO_RS18990, YPO_RS18995, YPO_RS19000, YPO_RS19005, YPO_RS19010, YPO_RS19015, YPO_RS19020, YPO_RS19025, YPO_RS19035, YPO_RS19045, YPO_RS19050, YPO_RS19055, YPO_RS19060, YPO_RS19530 -> Mixed, incl. Bacterial secretion system, and ImpA, N-terminal, type VI secretion system
YPO_RS03500, tssB, tssC, YPO_RS03515, YPO_RS03520, tssF, tssG, clpB, vgrG, YPO0508, tssK, icmH, tssM, YPO0761, YPO_RS04770, YPO_RS04780, YPO_RS05255, YPO_RS05290, YPO_RS05755, YPO_RS05810, YPO_RS05815, tssL, YPO_RS08330, YPO_RS08335, YPO_RS08385, tssA, tssJ, tssE, YPO_RS08425, YPO_RS14610, YPO_RS14625, YPO_RS14630, YPO_RS15645, YPO_RS15705, YPO_RS15765, tagH, clpB2, YPO_RS18970, vasI, YPO_RS18990, YPO_RS18995, YPO_RS19000, YPO_RS19005, YPO_RS19010, YPO_RS19015, YPO_RS19020, YPO_RS19025, YPO_RS19035, YPO_RS19045, YPO_RS19050, YPO_RS19055, YPO_RS19060, YPO_RS19530 -> Mixed, incl. Bacterial secretion system, and ImpA, N-terminal, type VI secretion system
YPO_RS03500, tssB, tssC, YPO_RS03515, YPO_RS03520, tssF, tssG, clpB, vgrG, YPO0508, tssK, icmH, tssM, YPO_RS05255, YPO_RS05290, YPO_RS05755, YPO_RS05810, YPO_RS05815, tssL, YPO_RS08330, YPO_RS08335, YPO_RS08385, tssA, tssJ, tssE, YPO_RS08425, YPO_RS14610, YPO_RS14625, YPO_RS14630, YPO_RS15645, YPO_RS15705, YPO_RS15765, tagH, clpB2, YPO_RS18970, vasI, YPO_RS18990, YPO_RS18995, YPO_RS19000, YPO_RS19005, YPO_RS19010, YPO_RS19015, YPO_RS19020, YPO_RS19530 -> Mixed, incl. Bacterial secretion system, and ImpA, N-terminal, type VI secretion system
YPO_RS03500, tssB, tssC, YPO_RS03515, YPO_RS03520, tssF, tssG, clpB, vgrG, YPO0508, tssK, icmH, tssM, YPO_RS05255, YPO_RS05290, YPO_RS05755, YPO_RS05810, YPO_RS05815, tssL, YPO_RS08330, YPO_RS08335, YPO_RS08385, tssA, tssJ, tssE, YPO_RS08425, YPO_RS14610, YPO_RS14625, YPO_RS14630, YPO_RS15645, YPO_RS15705 -> Mixed, incl. Bacterial secretion system, and EvpB/VC_A0108, tail sheath N-terminal domain
YPO_RS03500, tssB, tssC, YPO_RS03515, YPO_RS03520, tssF, tssG, clpB, vgrG, YPO0508, tssK, icmH, tssM, tssL, YPO_RS14610, YPO_RS14625, YPO_RS14630, tssJ, YPO_RS15645, YPO_RS15705 -> Mixed, incl. Bacterial secretion system, and Type VI secretion system, TssF
YPO_RS03500, tssB, tssC, YPO_RS03515, YPO_RS03520, tssF, tssG, clpB, vgrG, YPO0508, tssK, icmH, tssM -> Mostly uncharacterized, incl. Domain of unknown function DUF2169, and Type VI secretion system, TssF
YPO_RS03500, tssB, tssC, YPO_RS03515, YPO_RS03520, tssG, vgrG -> Mixed, incl. Type VI secretion, TssG, and Baseplate wedge protein gp25
tssL, tssM, YPO_RS14625, YPO_RS14630, tssK, tssJ, YPO_RS15645, tssC, tssB, tssF, tssG, YPO_RS15705 -> Mostly uncharacterized, incl. Type VI secretion system, lipoprotein SciN, and Type VI secretion system, TssF
tssL, tssM, YPO_RS14625, YPO_RS14630, YPO_RS15645, tssC, tssB -> Mixed, incl. Type VI secretion system protein DotU, and Type VI secretion protein IcmF C2-like domain
YPO_RS05810, YPO_RS05815, tssL, tssK, tssC, tssB, YPO_RS08330, YPO_RS08335, vgrG, YPO_RS08385, tssA, tssF, tssG, tssJ, tssE, YPO_RS08425 -> Mixed, incl. EvpB/VC_A0108, tail sheath N-terminal domain, and Type VI secretion system, VipA, VC_A0107 or Hcp2
tssB, tssC, tssK, tssL, YPO_RS08330, YPO_RS08335, vgrG, YPO_RS08385, tssA, tssF, tssG, tssJ, tssE, YPO_RS08425 -> Mixed, incl. ImpA, N-terminal, type VI secretion system, and Type VI secretion system, lipoprotein SciN
tssF, tssG, tssJ, tssE, YPO_RS08425 -> Mixed, incl. Type VI secretion system, EvfB, or VasL, and Type VI secretion system, lipoprotein SciN
tssB, tssC, tssK, tssL, YPO_RS08330, YPO_RS08335 -> Mixed, incl. Type VI secretion system protein DotU, and EvpB/VC_A0108, tail sheath N-terminal domain
YPO_RS05810, YPO_RS05815, tssL, tssK, tssC, tssB -> Mixed, incl. EvpB/VC_A0108, tail sheath N-terminal domain, and Type VI secretion system, VipA, VC_A0107 or Hcp2
YPO_RS15765, tssG, tagH, tssJ, tssK, icmH, clpB2, YPO_RS18970, vasI, tssA, tssM, YPO_RS18990, YPO_RS18995, YPO_RS19000, YPO_RS19005, YPO_RS19010, YPO_RS19015, YPO_RS19020, tssE, tssC, tssB, YPO_RS19530 -> Mostly uncharacterized, incl. ImpA, N-terminal, type VI secretion system, and Type VI secretion system effector, Hcp
YPO_RS15765, tssG, tagH, tssJ, tssK, icmH, clpB2, YPO_RS18970, vasI, tssA, tssM, tssE, tssC, tssB, YPO_RS19530 -> Mixed, incl. Type VI secretion system effector, Hcp, and Type VI secretion, EvfE, EvfF, ImpA, BimE, VC_A0119, VasJ
tagH, tssJ, tssK, icmH, tssA, tssM -> Mixed, incl. Type VI secretion, EvfE, EvfF, ImpA, BimE, VC_A0119, VasJ, and Type VI secretion system protein DotU
YPO_RS15765, tssE, tssC, tssB, YPO_RS19530 -> Type VI secretion system effector, Hcp, and Baseplate wedge protein gp25
YPO_RS18990, YPO_RS18995, YPO_RS19000, YPO_RS19005, YPO_RS19010, YPO_RS19015 -> Mixed, incl. Type VI secretion system, EvfB, or VasL, and RHS Repeat
ligB, b4058, b4389, recJ, uvrB, cpeA, uvrC, ruvC, ruvA, ruvB, dnaL, oraA, mutU -> Mixed, incl. SOS response, and DNA ligation
YPO_RS19025, YPO_RS19035, YPO_RS19045, YPO_RS19050, YPO_RS19055, YPO_RS19060 -> Mixed, incl. Vgr protein, OB-fold domain superfamily, and RHS Repeat
YPO0967a, YPO_RS05790, insA-2, YPO_RS05795, vgrG, clpB3 -> Mixed, incl. Putative type VI secretion system Rhs element Vgr, and Transposase, IS1
b4389, ruvC, ruvA, ruvB, oraA -> Four-way junction helicase activity, and Regulation of response to stimulus
YPO_RS22635, YPO_RS03555, YPO_RS03565, YPO_RS03560, tssJ -> Pentapeptide repeats (9 copies), and Type VI secretion lipoprotein, VasD, EvfM, TssJ, VC_A0113
tssH, YPO_RS08350, YPO_RS08355, YPO_RS08360, YPO_RS08365 -> Peptidase family M23, and Uncharacterized protein conserved in bacteria (DUF2345)
y1062-19, YPO_RS15280, YPO_RS15285, YPO_RS15290, YPO_RS15295 -> Protein of unknown function (DUF1240), and Galactose metabolism
